# Carbohydrate metabolism > trehalose metabolism > trehalose-6-phosphate synthase

Organism: Beta vulgaris subsp. vulgaris
Source: MapMan bin assignment (MapMan store resource 534)

Genes assigned to this bin (1):
- bv4_084880_azij

Identifier: 3.3.1
Parent bin: Carbohydrate metabolism > trehalose metabolism
